Cellular respiration > tricarboxylic acid cycle > succinate dehydrogenase complex > components > component SDH7
Salvia bowleyana, MapMan bin assignment (PLAZA 5.0)

Identifier: 2.3.6.1.7
Parent bin: Cellular respiration > tricarboxylic acid cycle > succinate dehydrogenase complex > components

Genes assigned to this bin (1):
- SalBow3G2397
